Glycine cleavage in Cytophaga hutchinsonii ATCC 33406

Genome GCF_000014145.1 (Bacteroidota); 5 of 5 orthologous groups present.

- GcvP1, Glycine cleavage system protein P (pyridoxal-binding), N-terminal domain (COG0403; EC 1.4.4.2): CHU_RS04980 (WP_011584413.1, 966 aa)
  N(6)-[(R)-lipoyl]-L-lysyl-[glycine-cleavage complex H protein] + glycine + H(+) = N(6)-[(R)-S(8)-aminomethyldihydrolipoyl]-L-lysyl-[glycine-cleavage complex H protein] + CO2
- GcvP2, Glycine cleavage system protein P (pyridoxal-binding), C-terminal domain (COG1003; EC 1.4.4.2): CHU_RS04980 (WP_011584413.1, 966 aa)
  N(6)-[(R)-lipoyl]-L-lysyl-[glycine-cleavage complex H protein] + glycine + H(+) = N(6)-[(R)-S(8)-aminomethyldihydrolipoyl]-L-lysyl-[glycine-cleavage complex H protein] + CO2
- GcvT, Glycine cleavage system protein T (aminomethyltransferase) (COG0404; EC 2.1.2.10): CHU_RS13740 (WP_011586182.1, 369 aa)
  N(6)-[(R)-S(8)-aminomethyldihydrolipoyl]-L-lysyl-[protein] + (6S)-5,6,7,8-tetrahydrofolate = N(6)-[(R)-dihydrolipoyl]-L-lysyl-[protein] + (6R)-5,10-methylene-5,6,7,8-tetrahydrofolate + NH4(+)
- GcvH, Glycine cleavage system protein H (lipoate-binding) (COG0509): CHU_RS00155 (WP_011583440.1, 126 aa)
- Lpd, Dihydrolipoyl dehydrogenase (COG1249; EC 1.8.1.4): CHU_RS05305 (WP_011584478.1, 464 aa), CHU_RS16340 (WP_011586704.1, 466 aa), CHU_RS16825 (WP_011586804.1, 496 aa)
  N(6)-[(R)-dihydrolipoyl]-L-lysyl-[protein] + NAD(+) = N(6)-[(R)-lipoyl]-L-lysyl-[protein] + NADH + H(+)
